# Phytohormone action > auxin > transport > polar auxin transport > regulatory protein (BIG)

Organism: Eragrostis curvula
Source: MapMan bin assignment (PLAZA 5.0)

Genes assigned to this bin (1):
- EJB05_44482

Identifier: 11.2.4.1.3
Parent bin: Phytohormone action > auxin > transport > polar auxin transport
